Predicted complex ANO10-ATP8A1-LRRC8D-SLC17A2
Organism: Homo sapiens
Complex Portal accession: CPX-24904

Components:
1. SLC17A2 (Sodium-dependent phosphate transport protein 3, UniProt O00624)
2. LRRC8D (Volume-regulated anion channel subunit LRRC8D, UniProt Q7L1W4)
3. ANO10 (Anoctamin-10, UniProt Q9NW15)
4. ATP8A1 (Phospholipid-transporting ATPase IA, UniProt Q9Y2Q0)

hu.MAP: huMAP3_11603.1
Evidence: machine learning method evidence used in automatic assertion (ECO:0008004)